# Vitamin B6 metabolism - Thalassospira indica
KEGG pathway tii00750
Organism: Thalassospira indica (Prokaryotes > Bacteria > Alphaproteobacteria > Thalassospira)
Projected from a reference pathway through KEGG orthologs, so not all of it need apply to this organism.
Only part of this genome's gene assignments is listed here.
Class: Metabolism > Metabolism of cofactors and vitamins

Pyridoxal phosphate biosynthesis, erythrose-4P => pyridoxal-P (module M00124, partly present):
Step 1: D-Erythrose 4-phosphate <=> 4-Phospho-D-erythronate. Reaction R01825.
Step 2: 4-Phospho-D-erythronate <=> 2-Oxo-3-hydroxy-4-phosphobutanoate. Reaction R04210.
Step 3: 2-Oxo-3-hydroxy-4-phosphobutanoate <=> O-Phospho-4-hydroxy-L-threonine. O-Phospho-4-hydroxy-L-threonine + 2-Oxoglutarate <=> 2-Oxo-3-hydroxy-4-phosphobutanoate + L-Glutamate (R05085, EC 2.6.1.52). Catalysed by phosphoserine aminotransferase: DY252_11390.
Step 4: O-Phospho-4-hydroxy-L-threonine => 2-Amino-3-oxo-4-phosphonooxybutyrate. O-Phospho-4-hydroxy-L-threonine + NAD+ <=> 2-Amino-3-oxo-4-phosphonooxybutyrate + NADH + H+ (R05681, EC 1.1.1.262). Catalysed by 4-hydroxythreonine-4-phosphate dehydrogenase: pdxA (DY252_15200).
Step 5: 2-Amino-3-oxo-4-phosphonooxybutyrate => 3-Amino-2-oxopropyl phosphate. 2-Amino-3-oxo-4-phosphonooxybutyrate <=> 3-Amino-2-oxopropyl phosphate + CO2 (R07406, EC 1.1.1.262). Catalysed by 4-hydroxythreonine-4-phosphate dehydrogenase: pdxA.
Step 6: 3-Amino-2-oxopropyl phosphate => Pyridoxine phosphate. 3-Amino-2-oxopropyl phosphate + 1-Deoxy-D-xylulose 5-phosphate <=> Pyridoxine phosphate + Orthophosphate + 2 H2O (R05838, EC 2.6.99.2). Catalysed by pyridoxine 5-phosphate synthase: DY252_13080.
Step 7: Pyridoxine phosphate => Pyridoxal phosphate. Pyridoxine phosphate + Oxygen <=> Hydrogen peroxide + Pyridoxal phosphate (R00278, EC 1.4.3.5). Catalysed by pyridoxamine 5'-phosphate oxidase: pdxH (DY252_09695).

Further reactions:
Pyridoxine <=> Pyridoxal. Pyridoxine + Oxygen <=> Pyridoxal + Hydrogen peroxide (R01711, EC 1.4.3.5). Catalysed by pyridoxamine 5'-phosphate oxidase: pdxH.
Pyridoxamine phosphate => Pyridoxal phosphate. Pyridoxamine phosphate + H2O + Oxygen <=> Pyridoxal phosphate + Ammonia + Hydrogen peroxide (R00277, EC 1.4.3.5). Catalysed by pyridoxamine 5'-phosphate oxidase: pdxH.
Pyridoxamine <=> Pyridoxal. Pyridoxamine + H2O + Oxygen <=> Pyridoxal + Ammonia + Hydrogen peroxide (R01710, EC 1.4.3.5). Catalysed by pyridoxamine 5'-phosphate oxidase: pdxH.
